Gut microbiome atlas model msp_1266: One carbon pool by folate
Organism: [Acidiphilium] sp. CAG:727 (metagenomic species pangenome msp_1266)
11 reactions.
The model file names no subsystems; reactions are grouped by the subsystem or pathway that their identifiers have in BiGG, VMH, KEGG or MetaCyc, so a group may be only a fragment of its pathway.

- NADH + H+ + Dihydrofolate → NAD + Tetrahydrofolate in the cytosol. 5,6,7,8-Tetrahydrofolate:NAD+ oxidoreductase (EC 1.5.1.3), no gene assigned.
- ATP + Formate + Tetrahydrofolate → ADP + Phosphate + 10-Formyltetrahydrofolate in the cytosol. Formate:tetrahydrofolate ligase (ADP-forming) (EC 3.5.4.9, 6.3.4.3), no gene assigned.
- H2O + 5-10-Methenyltetrahydrofolate ⇌ H+ + 10-Formyltetrahydrofolate in the cytosol. 5,10-Methenyltetrahydrofolate 5-hydrolase(decyclizing) (EC 3.5.4.9, 6.3.4.3), no gene assigned.
- 2 NADP + Tetrahydrofolate → 2 NADPH + 2 H+ + Folate in the cytosol. dihydrofolate reductase (EC 1.5.1.3), no gene assigned.
- 2 NAD + Tetrahydrofolate ⇌ 2 NADH + 2 H+ + Folate in the cytosol. 5,6,7,8-Tetrahydrofolate:NAD+ oxidoreductase (EC 1.5.1.3), no gene assigned.
- NADPH + H+ + Dihydrofolate → NADP + Tetrahydrofolate in the cytosol. 5,6,7,8-Tetrahydrofolate:NADP+ oxidoreductase (EC 1.5.1.3), no gene assigned.
- NADP + 5-10-Methylenetetrahydrofolate ⇌ NADPH + 5-10-Methenyltetrahydrofolate in the cytosol. 5,10-methylenetetrahydrofolate:NADP+ oxidoreductase (EC 1.5.1.5), no gene assigned.
- H2O + 5-10-Methenyltetrahydrofolate + GAR → 2 H+ + Tetrahydrofolate + N-Formyl-GAR in the cytosol. rxn03005 (EC 2.1.2.2), no gene assigned.
- NAD + Dihydrofolate → NADH + H+ + Folate in the cytosol. Dihydrofolate:NAD+ oxidoreductase (EC 1.5.1.3), no gene assigned.
- NADP + Dihydrofolate → NADPH + H+ + Folate in the cytosol. Dihydrofolate:NADP+ oxidoreductase (EC 1.5.1.3), no gene assigned.
- NADH + H+ + 5-10-Methylenetetrahydrofolate → NAD + 5-Methyltetrahydrofolate in the cytosol. 5-methyltetrahydrofolate:NAD+ oxidoreductase (EC 1.5.1.20), no gene assigned.